Sulfate assimilation in Lentinus tigrinus ALCF2SS1-6

Class: Sulfur metabolism. Proteins placed by automatic annotation (unreviewed entries).

Member: sulfate adenylyltransferase (EC 2.7.7.4). Genes: MET3 (L227DRAFT_526787, A0A5C2SET4)
  sulfate + ATP + H(+) = adenosine 5'-phosphosulfate + diphosphate [RHEA:18133]
